MapMan bin: Vesicle trafficking > post-Golgi trafficking > vacuolar protein sorting
Species: Aquilegia oxysepala
Database: MapMan bin assignment (PLAZA 5.0)
Identifier: 22.3.3
Parent bin: Vesicle trafficking > post-Golgi trafficking
Child terms with annotated genes: Vesicle trafficking > post-Golgi trafficking > vacuolar protein sorting > lytic vacuole sorting receptor (VSR) (3); Vesicle trafficking > post-Golgi trafficking > vacuolar protein sorting > storage vacuole sorting receptor (RMR) (2); Vesicle trafficking > post-Golgi trafficking > vacuolar protein sorting > regulatory factor (COV1) (4)

Vesicle trafficking > post-Golgi trafficking > vacuolar protein sorting > lytic vacuole sorting receptor (VSR) (3):
Aqoxy1G01265, Aqoxy1G01371, Aqoxy6G02683

Vesicle trafficking > post-Golgi trafficking > vacuolar protein sorting > storage vacuole sorting receptor (RMR) (2):
Aqoxy5G02454, Aqoxy6G02242

Vesicle trafficking > post-Golgi trafficking > vacuolar protein sorting > regulatory factor (COV1) (4):
Aqoxy7G01626, Aqoxy7G03845, Aqoxy5G02049, Aqoxy5G01650
